Sulfur metabolism in unclassified Megasphaera (metagenomic species pangenome msp_2066)
Subsystem of Gut microbiome atlas model msp_2066, a genome-scale metabolic model of unclassified Megasphaera (metagenomic species pangenome msp_2066). It holds 3 reactions.
The model file names no subsystems; reactions are grouped by the subsystem or pathway that their identifiers have in BiGG, VMH, KEGG or MetaCyc, so a group may be only a fragment of its pathway.

1. 3'-Phospho-5'-adenylyl sulfate 3'(2')-phosphohydrolase, EC 3.1.3.7
   H2O + 3-phosphoadenylylsulfate → Phosphate + H+ + APS  (cytosol)

2. Sulfite:oxygen oxidoreductase, EC 1.8.3.1
   H2O + O2 + Sulfite → H2O2 + Sulfate + H+  (cytosol)

3. hydrogen-sulfide:NADP+ oxidoreductase, EC 1.8.1.2, 1.8.2.2
   3 NADPH + 4 H+ + Sulfite → 3 H2O + 3 NADP + H2S  (cytosol)